MapMan bin: Chromatin organisation > nucleosome remodeling > SWI/SNF chromatin remodeling complexes > BAF-type modules > component BCL7B
Species: Triticum aestivum
Database: MapMan bin assignment (PLAZA 5.0)
Identifier: 12.4.1.2.3
Parent bin: Chromatin organisation > nucleosome remodeling > SWI/SNF chromatin remodeling complexes > BAF-type modules

Genes assigned to this bin (6):
LOC123103435, LOC123121044, LOC123154596, LOC123161638, LOC123169202, TraesCS5B03G0463500
